Organism: Acidianus brierleyi. Proteins placed by automatic annotation (unreviewed entries).

Sub-pathway: UDP-alpha-D-glucuronate from UDP-alpha-D-glucose
Step 1 of 1: UDP-glucose 6-dehydrogenase (EC 1.1.1.22). Genes: DFR85_04285 (A0A2U9ID61)
  UDP-alpha-D-glucose + 2 NAD(+) + H2O = UDP-alpha-D-glucuronate + 2 NADH + 3 H(+) [RHEA:23596]

Pathway: UDP-alpha-D-glucuronate biosynthesis (nucleotide-sugar biosynthesis) in Acidianus brierleyi.
